Pathway: Starch and sucrose metabolism - Paenibacillus bovis
KEGG pathway pbv00500
Organism: Paenibacillus bovis (Prokaryotes > Bacteria > Bacilli > Paenibacillus)
Genes are placed on KEGG's reference pathway by orthology. The organism may not use every step.
Class: Metabolism > Carbohydrate metabolism

## Glycogen biosynthesis, glucose-1P => glycogen/starch (module M00854, complete in this genome)
1. D-Glucose 1-phosphate => UDP-glucose. UTP + D-Glucose 1-phosphate <=> Diphosphate + UDP-glucose (R00289, EC 2.7.7.9). Catalysed by UTP--glucose-1-phosphate uridylyltransferase: AR543_05110, AR543_22285, AR543_22290, AR543_21400.
2. UDP-glucose => Amylose. Reaction R00292. No gene is listed for this step.
3. From the substrate of step 1: D-Glucose 1-phosphate => ADP-glucose. ATP + D-Glucose 1-phosphate <=> Diphosphate + ADP-glucose (R00948, EC 2.7.7.27). Catalysed by glucose-1-phosphate adenylyltransferase: AR543_15090, AR543_12760, AR543_12765.
4. ADP-glucose => Amylose. ADP-glucose + Amylose <=> ADP + Amylose (R02421, EC 2.4.1.21). Catalysed by starch synthase: AR543_15080.
5. Amylose <=> Starch (R02110, EC 2.4.1.18). Catalysed by 1,4-alpha-glucan branching enzyme: AR543_15085.

## Glycogen degradation, glycogen => glucose-6P (module M00855, partly present)
1. Starch => D-Glucose 1-phosphate. Starch + Orthophosphate <=> Amylose + D-Glucose 1-phosphate (R02111, EC 2.4.1.1). Catalysed by glycogen phosphorylase: AR543_12770; pullulanase: AR543_19385.
2. D-Glucose 1-phosphate <=> D-Glucose 6-phosphate (R08639, EC 5.4.2.2). Catalysed by phosphoglucomutase: AR543_22610.

## Further reactions
* D-Glucose => D-Glucose 6-phosphate. ATP + D-Glucose <=> ADP + D-Glucose 6-phosphate (R00299, EC 2.7.1.2). Catalysed by glucokinase: AR543_05040, AR543_03595.
* beta-D-Glucose 1-phosphate <=> D-Glucose 6-phosphate (R11310, EC 5.4.2.6). Catalysed by beta-phosphoglucomutase: AR543_01855, AR543_20260, AR543_09335.
* D-Glucose 6-phosphate <=> D-Fructose 6-phosphate (R00771, EC 5.3.1.9). Catalysed by glucose-6-phosphate isomerase: AR543_08620.
* UDP-glucose + D-Glucose 6-phosphate => alpha,alpha'-Trehalose 6-phosphate. UDP-glucose + alpha-D-Glucose 6-phosphate <=> UDP + alpha,alpha'-Trehalose 6-phosphate (R02737, EC 2.4.1.15). Catalysed by trehalose 6-phosphate synthase/phosphatase: AR543_15970.
* alpha,alpha'-Trehalose 6-phosphate => alpha,alpha-Trehalose. alpha,alpha'-Trehalose 6-phosphate + H2O <=> alpha,alpha-Trehalose + Orthophosphate (R02778, EC 3.1.3.12). Catalysed by trehalose 6-phosphate synthase/phosphatase: AR543_15970.
* alpha,alpha-Trehalose => alpha,alpha'-Trehalose 6-phosphate. alpha,alpha-Trehalose + Protein N(pi)-phospho-L-histidine <=> alpha,alpha'-Trehalose 6-phosphate + Protein histidine (R02780, EC 2.7.1.201). Catalysed by sugar PTS system EIIA component: AR543_03860; trehalose PTS system EIIBC or EIIBCA component: AR543_06660.
* Cellulose => Cellobiose. Cellulose + H2O <=> Cellulose + Cellobiose (R02886, EC 3.2.1.91). Catalysed by cellulose 1,4-beta-cellobiosidase: AR543_07135.
* Cellobiose => D-Glucose. Cellobiose + H2O <=> 2 D-Glucose (R00306, EC 3.2.1.21). Catalysed by beta-glucosidase: AR543_00300, AR543_07890, AR543_03775, AR543_12785, AR543_17665; beta-glucosidase: AR543_21430.
* Cellobiose => D-Glucose 1-phosphate + D-Glucose. Cellobiose + Orthophosphate <=> D-Glucose 1-phosphate + D-Glucose (R00952, EC 2.4.1.20). Catalysed by cellobiose phosphorylase: AR543_11780.
* 6-Phospho-beta-D-glucosyl-(1,4)-D-glucose => D-Glucose 6-phosphate + D-Glucose. 6-Phospho-beta-D-glucosyl-(1,4)-D-glucose + H2O <=> D-Glucose + D-Glucose 6-phosphate (R00839, EC 3.2.1.86). Catalysed by 6-phospho-beta-glucosidase: AR543_03895; 6-phospho-beta-glucosidase: AR543_02335, AR543_15405, AR543_14850, AR543_18995.
* Cellulose => Cellodextrin. Cellulose + H2O <=> Cellulose + Cellodextrin (R11307, EC 3.2.1.4). Catalysed by endoglucanase: AR543_07145, AR543_12135, AR543_13040.
* Cellodextrin => Cellobiose + D-Glucose. Cellodextrin + (n-2) H2O <=> (n-2) D-Glucose + Cellobiose (R02887, EC 3.2.1.21). Catalysed by beta-glucosidase: AR543_00300, AR543_07890, AR543_03775, AR543_12785, AR543_17665; beta-glucosidase: AR543_21430.
* Cellodextrin <=> Cellobiose (R11308, EC 3.2.1.4, 3.2.1.91). Catalysed by endoglucanase: AR543_07145, AR543_12135, AR543_13040; cellulose 1,4-beta-cellobiosidase: AR543_07135.
* Starch <=> Dextrin + Maltose (R02112, EC 3.2.1.1, 3.2.1.133). Catalysed by alpha-amylase: AR543_01095, AR543_14675; cyclomaltodextrinase / maltogenic alpha-amylase / neopullulanase: AR543_04680.
* Maltose => D-Glucose. Maltose + H2O <=> 2 D-Glucose (R00028, EC 3.2.1.20). Catalysed by alpha-glucosidase: AR543_05035.
* Maltose => D-Glucose + beta-D-Glucose 1-phosphate. Maltose + Orthophosphate <=> D-Glucose + beta-D-Glucose 1-phosphate (R01555, EC 2.4.1.8). Catalysed by maltose phosphorylase: AR543_01850.
* Maltose => Maltose 6'-phosphate. Protein N(pi)-phospho-L-histidine + Maltose <=> Protein histidine + Maltose 6'-phosphate (R04111, EC 2.7.1.208). Catalysed by sugar PTS system EIIA component: AR543_03860.
* Maltose 6'-phosphate => Maltose. Maltose 6'-phosphate + H2O <=> Maltose + Orthophosphate (R10486, EC 3.1.3.90). Catalysed by maltose 6'-phosphate phosphatase: AR543_03905.
* Dextrin => D-Glucose. Dextrin + H2O <=> D-Glucose + Dextrin (R01791, EC 3.2.1.10). Catalysed by oligo-1,6-glucosidase: AR543_04215, AR543_16135, AR543_19360.
* Cyclomaltodextrin => Maltodextrin. Cyclomaltodextrin + H2O <=> Maltodextrin (R03122, EC 3.2.1.54). Catalysed by cyclomaltodextrinase / maltogenic alpha-amylase / neopullulanase: AR543_04680.
* Maltodextrin => Maltose. Maltodextrin + H2O <=> Maltose (R11262, EC 3.2.1.1, 3.2.1.133). Catalysed by alpha-amylase: AR543_01095, AR543_14675; cyclomaltodextrinase / maltogenic alpha-amylase / neopullulanase: AR543_04680.
* Sucrose => D-Glucose + D-Fructose. Sucrose + H2O <=> D-Fructose + D-Glucose (R00801, EC 3.2.1.10, 3.2.1.20, 3.2.1.26). Catalysed by oligo-1,6-glucosidase: AR543_04215, AR543_16135, AR543_19360; alpha-glucosidase: AR543_05035; beta-fructofuranosidase: AR543_05815, AR543_09860.
* D-Fructose => D-Fructose 6-phosphate. ATP + D-Fructose <=> ADP + D-Fructose 6-phosphate (R00760, EC 2.7.1.4). Catalysed by fructokinase: AR543_09320.
* Sucrose => Sucrose 6-phosphate. Sucrose + Protein N(pi)-phospho-L-histidine <=> Sucrose 6-phosphate + Protein histidine (R00811, EC 2.7.1.211). Catalysed by sucrose PTS system EIIBCA or EIIBC component: AR543_09595, AR543_05820.
* Sucrose 6-phosphate => D-Fructose + D-Glucose 6-phosphate. Sucrose 6-phosphate + H2O <=> D-Fructose + D-Glucose 6-phosphate (R03921, EC 3.2.1.26). Catalysed by beta-fructofuranosidase: AR543_05815, AR543_09860.
* Isomaltose => D-Glucose. Isomaltose + H2O <=> alpha-D-Glucose + D-Glucose (R01718, EC 3.2.1.10). Catalysed by oligo-1,6-glucosidase: AR543_04215, AR543_16135, AR543_19360.
* Sucrose => Levan + D-Glucose. D-Glucose + Levan <=> Sucrose + Levan (R05140, EC 2.4.1.10). Catalysed by levansucrase: AR543_09605.
* Levan <=> Levanbiose (R11311, EC 3.2.1.65). Catalysed by levanase: AR543_07575, AR543_09610.
* beta-D-Glucoside => D-Glucose. beta-D-Glucoside + H2O <=> D-Glucose + ROH (R03527, EC 3.2.1.21). Catalysed by beta-glucosidase: AR543_00300, AR543_07890, AR543_03775, AR543_12785, AR543_17665; beta-glucosidase: AR543_21430.

## Modules complete in this genome
* Glycogen biosynthesis, glucose-1P => glycogen/starch (M00854)
